Organism: Octadecabacter antarcticus 307. Proteins placed by automatic annotation (unreviewed entries).

Sub-pathway: protein N(6)-(lipoyl)lysine from octanoyl-[acyl-carrier-protein]
Step 1 of 2: lipoyl(octanoyl) transferase (EC 2.3.1.181). Genes: lipB (OAN307_c17130, M9RC48)
  octanoyl-[ACP] + L-lysyl-[protein] = N(6)-octanoyl-L-lysyl-[protein] + holo-[ACP] + H(+) [RHEA:17665]
Step 2 of 2: lipoyl synthase (EC 2.8.1.8). Genes: lipA (OAN307_c25160, M9RCH9)
  [[Fe-S] cluster scaffold protein carrying a second [4Fe-4S](2+) cluster] + N(6)-octanoyl-L-lysyl-[protein] + 2 oxidized [2Fe-2S]-[ferredoxin] + 2 S-adenosyl-L-methionine + 4 H(+) = [[Fe-S] cluster scaffold protein] + N(6)-[(R)-dihydrolipoyl]-L-lysyl-[protein] + 4 Fe(3+) + 2 hydrogen sulfide + 2 5'-deoxyadenosine + 2 L-methionine + 2 reduced [2Fe-2S]-[ferredoxin] [RHEA:16585]

Pathway: protein lipoylation via endogenous pathway (protein modification) in Octadecabacter antarcticus 307.
